Organism: Spirodela polyrhiza
Source: MapMan bin assignment (MapMan store resource 545)

Genes assigned to this bin (1):
- spipo1g0033600

MapMan bin: Cell division > meiotic recombination > meiotic crossover > class I interference-sensitive crossover pathway > SHOC1-PTD heterodimer > component SHOC1/ZIP2
Identifier: 13.3.5.1.5.2
Parent bin: Cell division > meiotic recombination > meiotic crossover > class I interference-sensitive crossover pathway > SHOC1-PTD heterodimer
